Organism: Trichococcus palustris. Proteins placed by automatic annotation (unreviewed entries).

Sub-pathway: 2-hydroxy-3-oxobutyl phosphate from D-ribulose 5-phosphate
Step 1 of 1: 3,4-dihydroxy-2-butanone-4-phosphate synthase (EC 4.1.99.12); GTP cyclohydrolase II (EC 3.5.4.25). Genes: ribBA (Tpal_2526, A0A143YWN4)
  D-ribulose 5-phosphate = (2S)-2-hydroxy-3-oxobutyl phosphate + formate + H(+) [RHEA:18457]
  GTP + 4 H2O = 2,5-diamino-6-hydroxy-4-(5-phosphoribosylamino)-pyrimidine + formate + 2 phosphate + 3 H(+) [RHEA:23704]

Sub-pathway: 5-amino-6-(D-ribitylamino)uracil from GTP
Step 2 of 4: diaminohydroxyphosphoribosylaminopyrimidine deaminase (EC 3.5.4.26); 5-amino-6-(5-phosphoribosylamino)uracil reductase (EC 1.1.1.193). Genes: Tpal_2528 (A0A143YYA5)
  2,5-diamino-6-hydroxy-4-(5-phosphoribosylamino)-pyrimidine + H2O + H(+) = 5-amino-6-(5-phospho-D-ribosylamino)uracil + NH4(+) [RHEA:21868]
  5-amino-6-(5-phospho-D-ribitylamino)uracil + NADP(+) = 5-amino-6-(5-phospho-D-ribosylamino)uracil + NADPH + H(+) [RHEA:17845]

Sub-pathway: riboflavin from 2-hydroxy-3-oxobutyl phosphate and 5-amino-6-(D-ribitylamino)uracil
Step 1 of 2: 6,7-dimethyl-8-ribityllumazine synthase (EC 2.5.1.78). Genes: ribH (Tpal_2525, A0A143YZB5)
  (2S)-2-hydroxy-3-oxobutyl phosphate + 5-amino-6-(D-ribitylamino)uracil = 6,7-dimethyl-8-(1-D-ribityl)lumazine + phosphate + 2 H2O + H(+) [RHEA:26152]

Pathway: riboflavin biosynthesis (cofactor biosynthesis) in Trichococcus palustris.
